Glycolysis / Gluconeogenesis - Neisseria weaveri
KEGG pathway nwe00010
Organism: Neisseria weaveri (Prokaryotes > Bacteria > Betaproteobacteria > Neisseria)
Derived from the reference map by orthology, which does not show that the pathway is active here.
Class: Metabolism > Carbohydrate metabolism

Glycolysis is the process of converting glucose into pyruvate and generating small amounts of ATP (energy) and NADH (reducing power). It is a central pathway that produces important precursor metabolites: six-carbon compounds of glucose-6P and fructose-6P and three-carbon compounds of glycerone-P, glyceraldehyde-3P, glycerate-3P, phosphoenolpyruvate, and pyruvate. Acetyl-CoA, another important precursor metabolite, is produced by oxidative decarboxylation of pyruvate. When the enzyme genes of this pathway are examined in completely sequenced genomes, the reaction steps of three-carbon compounds from glycerone-P to pyruvate form a conserved core module, which is found in almost all organisms and which sometimes contains operon structures in bacterial genomes. Gluconeogenesis is a synthesis pathway of glucose from noncarbohydrate precursors. It is essentially a reversal of glycolysis with minor variations of alternative paths.

## Glycolysis, core module involving three-carbon compounds (module M00002, complete in this genome)
1) Glycerone phosphate <=> D-Glyceraldehyde 3-phosphate. D-Glyceraldehyde 3-phosphate <=> Glycerone phosphate (R01015, EC 5.3.1.1). Catalysed by triosephosphate isomerase (TIM): tpiA (SAMEA3174300_1495).
2) D-Glyceraldehyde 3-phosphate <=> 3-Phospho-D-glyceroyl phosphate. D-Glyceraldehyde 3-phosphate + Orthophosphate + NAD+ <=> 3-Phospho-D-glyceroyl phosphate + NADH + H+ (R01061, EC 1.2.1.12). Catalysed by glyceraldehyde 3-phosphate dehydrogenase (phosphorylating): gap1 (SAMEA3174300_1169).
3) 3-Phospho-D-glyceroyl phosphate <=> 3-Phospho-D-glycerate. ATP + 3-Phospho-D-glycerate <=> ADP + 3-Phospho-D-glyceroyl phosphate (R01512, EC 2.7.2.3). Catalysed by phosphoglycerate kinase: pgk (SAMEA3174300_1779).
4) 3-Phospho-D-glycerate <=> 2-Phospho-D-glycerate. 2-Phospho-D-glycerate <=> 3-Phospho-D-glycerate (R01518, EC 5.4.2.11). Catalysed by 2,3-bisphosphoglycerate-dependent phosphoglycerate mutase: gpmA_2 (SAMEA3174300_1777).
5) 2-Phospho-D-glycerate <=> Phosphoenolpyruvate. 2-Phospho-D-glycerate <=> Phosphoenolpyruvate + H2O (R00658, EC 4.2.1.11). Catalysed by enolase 1/2/3: eno (SAMEA3174300_1027).
6) Phosphoenolpyruvate => Pyruvate. ATP + Pyruvate <=> ADP + Phosphoenolpyruvate (R00200, EC 2.7.1.40). Catalysed by pyruvate kinase: pykA (SAMEA3174300_1637).

## Pyruvate oxidation, pyruvate => acetyl-CoA (module M00307, complete in this genome)
1) Pyruvate + Thiamin diphosphate => 2-(alpha-Hydroxyethyl)thiamine diphosphate. Pyruvate + Thiamin diphosphate <=> 2-(alpha-Hydroxyethyl)thiamine diphosphate + CO2 (R00014, EC 1.2.4.1). Catalysed by pyruvate dehydrogenase E1 component: aceE (SAMEA3174300_0724).
2) 2-(alpha-Hydroxyethyl)thiamine diphosphate + Enzyme N6-(lipoyl)lysine <=> [Dihydrolipoyllysine-residue acetyltransferase] S-acetyldihydrolipoyllysine + Thiamin diphosphate (R03270, EC 1.2.4.1). Catalysed by pyruvate dehydrogenase E1 component: aceE.
3) [Dihydrolipoyllysine-residue acetyltransferase] S-acetyldihydrolipoyllysine <=> Acetyl-CoA + Enzyme N6-(dihydrolipoyl)lysine. Acetyl-CoA + Enzyme N6-(dihydrolipoyl)lysine <=> CoA + [Dihydrolipoyllysine-residue acetyltransferase] S-acetyldihydrolipoyllysine (R02569, EC 2.3.1.12). Catalysed by pyruvate dehydrogenase E2 component (dihydrolipoyllysine-residue acetyltransferase): aceF (SAMEA3174300_0723).
- Alternative to steps 1-3: Pyruvate => Acetyl-CoA. Pyruvate + CoA + NAD+ <=> Acetyl-CoA + CO2 + NADH + H+ (R00209, EC 1.2.1.104). Catalysed by pyruvate dehydrogenase E1 component: aceE; dihydrolipoyl dehydrogenase: pdhD (SAMEA3174300_1369), lpdA (SAMEA3174300_0722), lpd (SAMEA3174300_0878); pyruvate dehydrogenase E2 component (dihydrolipoyllysine-residue acetyltransferase): aceF.
4) Enzyme N6-(dihydrolipoyl)lysine <=> Enzyme N6-(lipoyl)lysine. Enzyme N6-(dihydrolipoyl)lysine + NAD+ <=> Enzyme N6-(lipoyl)lysine + NADH + H+ (R07618, EC 1.8.1.4). Catalysed by dihydrolipoyl dehydrogenase: pdhD, lpdA, lpd.

## Glycolysis (Embden-Meyerhof pathway), glucose => pyruvate (module M00001, partly present)
1) alpha-D-Glucose => alpha-D-Glucose 6-phosphate. ATP + alpha-D-Glucose <=> ADP + alpha-D-Glucose 6-phosphate (R01786, EC 2.7.1.2). Catalysed by glucokinase: glk (SAMEA3174300_0209).
2) alpha-D-Glucose 6-phosphate <=> D-Fructose 6-phosphate (R13199, EC 5.3.1.9). Catalysed by glucose-6-phosphate isomerase: pgi2 (SAMEA3174300_1827).
3) D-Fructose 6-phosphate => D-Fructose 1,6-bisphosphate. Reaction R00756 or R05805. No gene is listed for this step.
4) D-Fructose 1,6-bisphosphate <=> Glycerone phosphate + D-Glyceraldehyde 3-phosphate (R01068, EC 4.1.2.13). Catalysed by fructose-bisphosphate aldolase, class II: fbaA (SAMEA3174300_1780).
5) Glycerone phosphate <=> D-Glyceraldehyde 3-phosphate. Reaction R01015 (tpiA), as in step 1 of module M00002.
6) D-Glyceraldehyde 3-phosphate <=> 3-Phospho-D-glyceroyl phosphate. Reaction R01061 (gap1), as in step 2 of module M00002.
7) 3-Phospho-D-glyceroyl phosphate <=> 3-Phospho-D-glycerate. Reaction R01512 (pgk), as in step 3 of module M00002.
8) 3-Phospho-D-glycerate <=> 2-Phospho-D-glycerate. Reaction R01518 (gpmA_2), as in step 4 of module M00002.
9) 2-Phospho-D-glycerate <=> Phosphoenolpyruvate. Reaction R00658 (eno), as in step 5 of module M00002.
10) Phosphoenolpyruvate => Pyruvate. Reaction R00200 (pykA), as in step 6 of module M00002.

## Further reactions
- D-Fructose 1,6-bisphosphate => D-Fructose 6-phosphate. D-Fructose 1,6-bisphosphate + H2O <=> D-Fructose 6-phosphate + Orthophosphate (R00762, EC 3.1.3.11). Catalysed by fructose-1,6-bisphosphatase I: fbp_1 (SAMEA3174300_0536).
- beta-D-Glucose => beta-D-Glucose 6-phosphate. ATP + beta-D-Glucose <=> ADP + beta-D-Glucose 6-phosphate (R01600, EC 2.7.1.2). Catalysed by glucokinase: glk.
- alpha-D-Glucose 6-phosphate <=> beta-D-Glucose 6-phosphate (R02739, EC 5.3.1.9). Catalysed by glucose-6-phosphate isomerase: pgi2.
- alpha-D-Glucose 6-phosphate <=> beta-D-Fructose 6-phosphate (R02740, EC 5.3.1.9). Catalysed by glucose-6-phosphate isomerase: pgi2.
- Pyruvate <=> Phosphoenolpyruvate. ATP + Pyruvate + H2O <=> AMP + Phosphoenolpyruvate + Orthophosphate (R00199, EC 2.7.9.2). Catalysed by pyruvate, water dikinase: ppsA (SAMEA3174300_0454).
- Acetaldehyde <=> Acetate. Acetaldehyde + NAD+ + H2O <=> Acetate + NADH + H+ (R00710, EC 1.2.1.3). Catalysed by aldehyde dehydrogenase (NAD+): aldA_1 (SAMEA3174300_1081).
- Ethanol <=> Acetaldehyde. Ethanol + NAD+ <=> Acetaldehyde + NADH + H+ (R00754, EC 1.1.1.1). Catalysed by alcohol dehydrogenase, propanol-preferring: adhA (SAMEA3174300_1348); alcohol dehydrogenase: adhB_2 (SAMEA3174300_1246).
- D-Glucose 1-phosphate <=> alpha-D-Glucose 6-phosphate (R00959, EC 5.4.2.2). Catalysed by phosphomannomutase / phosphoglucomutase: algC (SAMEA3174300_0446).
- Ethanol => Acetaldehyde. Ethanol + Ubiquinone <=> Acetaldehyde + Ubiquinol (R09479, EC 1.1.5.5). Catalysed by alcohol dehydrogenase (quinone), cytochrome c subunit: adhB_1 (SAMEA3174300_0545).

## Modules complete in this genome
- Glycolysis, core module involving three-carbon compounds (M00002)
- Pyruvate oxidation, pyruvate => acetyl-CoA (M00307)
